One subsystem of EMBL GEMs Nonomuraea candida NRRL B 24552, a genome-scale metabolic model of Nonomuraea candida NRRL B 24552: 18 reactions and 3 genes.
The model file names no subsystems; reactions are grouped by the subsystem or pathway that their identifiers have in BiGG, VMH, KEGG or MetaCyc, so a group may be only a fragment of its pathway.

1. 1,4-alpha-D-glucan transport via diffusion (extracellular to periplasm) irreversible, EC 2.4.1.161
   1,4-alpha-D-glucan [extracellular space] → 1,4-alpha-D-glucan [periplasm]

2. 4-hydroxybenzaldehyde transport via diffusion (extracellular to periplasm)
   4-Hydroxybenzaldehyde [extracellular space] ⇌ 4-Hydroxybenzaldehyde [periplasm]
   Genes: WP_043614549.1

3. 4-Hydroxybenzoate transport (extracellular)
   4-Hydroxybenzoate [extracellular space] ⇌ 4-Hydroxybenzoate [periplasm]
   Genes: WP_043614549.1

4. Adenosine transport via diffusion (extracellular to periplasm)
   Adenosine [extracellular space] ⇌ Adenosine [periplasm]

5. Arsenate transporter (extracellular to periplasm)
   Arsenate [extracellular space] ⇌ Arsenate [periplasm]
   Genes: WP_043614549.1

6. Benzoate transport via diffusion (extracellular to periplasm)
   Benzoate [extracellular space] ⇌ Benzoate [periplasm]
   Genes: WP_043614549.1

7. CHOLS LPAREN ex RPAREN
   Choline sulfate [extracellular space] ⇌ Choline sulfate [periplasm]

8. Deoxyadenosine transport via diffusion (extracellular to periplasm)
   Deoxyadenosine [extracellular space] ⇌ Deoxyadenosine [periplasm]

9. Deoxycytidine transport via diffusion (extracellular to periplasm)
   Deoxycytidine [extracellular space] ⇌ Deoxycytidine [periplasm]

10. Guanine transport via diffusion (extracellular to periplasm)
   Guanine [extracellular space] ⇌ Guanine [periplasm]
   Genes: WP_043614549.1

11. 4-hydroxyphenylacetate transport via diffusion (extracellular to periplasm)
   4-Hydroxyphenylacetate [extracellular space] ⇌ 4-Hydroxyphenylacetate [periplasm]
   Genes: WP_043614258.1 or WP_043640768.1

12. Isobutyrate transport via diffusion (extracellular to periplasm)
   Isobutyrate [extracellular space] ⇌ Isobutyrate [periplasm]
   Genes: WP_043614549.1

13. Inosine transport via diffusion (extracellular to periplasm)
   Inosine [extracellular space] ⇌ Inosine [periplasm]

14. Maltohexaose transport via diffusion (extracellular to periplasm) irreversible
   Maltohexaose [extracellular space] → Maltohexaose [periplasm]

15. Oxalate:Formate antiporter (extracellular to periplasm)
   Oxalate [extracellular space] ⇌ Oxalate [periplasm]
   Genes: WP_043614549.1

16. Protoheme transport irreversible out via diffusion (periplasm to extracellular)
   Protoheme [periplasm] → Protoheme [extracellular space]

17. Toluene  outer membrane porin transport
   Toluene [extracellular space] ⇌ Toluene [periplasm]
   Genes: WP_043614549.1

18. Uridine transport via diffusion (extracellular to periplasm)
   Uridine [extracellular space] ⇌ Uridine [periplasm]

Subsystem: Transport, Outer Membrane